Organism: Agreia pratensis. Proteins placed by automatic annotation (unreviewed entries).

Member: purine-nucleoside phosphorylase (EC 2.4.2.1). Genes: SAMN06296010_0418 (A0A1X7IEX2)
  a purine 2'-deoxy-D-ribonucleoside + phosphate = a purine nucleobase + 2-deoxy-alpha-D-ribose 1-phosphate [RHEA:36431]

Pathway: purine nucleoside salvage (purine metabolism) in Agreia pratensis.
